# Fra10ac1
Organism: Rattus norvegicus (translated from human by orthology)
Evidence: text mining, prediction, high-throughput screens or automatic expansion of pathway diagrams; not curated as such by hand
Identifier: Q5FVF1
Protein name: Protein FRA10AC1 homolog

Text-mined or predicted regulation:
1. Transcription factors without a cited paper, each regulates transcription of Fra10ac1: A0A8I5ZMQ8, Foxa1, Foxp1, Hnf4a, Tfap2c [PAZAR, DoRothEA confidence D]; Ets1 [HOCOMOCO, JASPAR, PAZAR, DoRothEA confidence C]